Organism: Emergomyces pasteurianus Ep9510. Proteins placed by automatic annotation (unreviewed entries).

Member: pyridoxal 5'-phosphate synthase (glutamine hydrolyzing) (EC 4.3.3.6). Genes: AJ78_04532 (A0A1J9PFH6)
  aldehydo-D-ribose 5-phosphate + D-glyceraldehyde 3-phosphate + L-glutamine = pyridoxal 5'-phosphate + L-glutamate + phosphate + 3 H2O + H(+) [RHEA:31507]

Pathway: pyridoxal 5'-phosphate biosynthesis (cofactor biosynthesis) in Emergomyces pasteurianus Ep9510.
